# One carbon pool by folate - Acinetobacter corruptisaponis
KEGG pathway acot00670
Organism: Acinetobacter corruptisaponis (Prokaryotes > Bacteria > other Gammaproteobacteria > Acinetobacter)
The steps and any description are KEGG's general ones. This genome's genes are matched to them by orthology.
Only part of this genome's gene assignments is listed here.
Class: Metabolism > Metabolism of cofactors and vitamins

[C1-unit interconversion, prokaryotes (module M00140, partly present)]
(1) Tetrahydrofolate <=> 5,10-Methylenetetrahydrofolate. 5,10-Methylenetetrahydrofolate + Glycine + H2O <=> Tetrahydrofolate + L-Serine (R00945, EC 2.1.2.1). Catalysed by glycine hydroxymethyltransferase: glyA (QLH32_00835).
(2) 5,10-Methylenetetrahydrofolate <=> 5,10-Methenyltetrahydrofolate. 5,10-Methylenetetrahydrofolate + NADP+ <=> 5,10-Methenyltetrahydrofolate + NADPH (R01220, EC 1.5.1.5). Catalysed by methylenetetrahydrofolate dehydrogenase (NADP+) / methenyltetrahydrofolate cyclohydrolase: folD (QLH32_06440).
(3) 5,10-Methenyltetrahydrofolate <=> 10-Formyltetrahydrofolate. 5,10-Methenyltetrahydrofolate + H2O <=> 10-Formyltetrahydrofolate + H+ (R01655, EC 3.5.4.9). Catalysed by methylenetetrahydrofolate dehydrogenase (NADP+) / methenyltetrahydrofolate cyclohydrolase: folD.
(4) 10-Formyltetrahydrofolate <=> Tetrahydrofolate. Reaction R00943.

[Methionine degradation (module M00035, partly present)]
(1) L-Methionine => S-Adenosyl-L-methionine. Orthophosphate + Diphosphate + S-Adenosyl-L-methionine <=> ATP + L-Methionine + H2O (R00177, EC 2.5.1.6). Catalysed by S-adenosylmethionine synthetase: metK (QLH32_02585).
(2) S-Adenosyl-L-methionine => S-Adenosyl-L-homocysteine. S-Adenosyl-L-methionine + DNA cytosine <=> S-Adenosyl-L-homocysteine + 5-Methylcytosine in DNA (R04858, EC 2.1.1.37). Catalysed by DNA (cytosine-5)-methyltransferase 1: QLH32_11395.
(3) S-Adenosyl-L-homocysteine => L-Homocysteine. S-Adenosyl-L-homocysteine + H2O <=> Adenosine + L-Homocysteine (R00192, EC 3.13.2.1). Catalysed by adenosylhomocysteinase: ahcY (QLH32_17085).
(4) L-Serine + L-Homocysteine => L-Cystathionine. Reaction R01290.

[Further reactions]
- 5-Methyltetrahydrofolate <=> Tetrahydrofolate. 5-Methyltetrahydrofolate + L-Homocysteine <=> Tetrahydrofolate + L-Methionine (R00946, EC 2.1.1.13). Catalysed by 5-methyltetrahydrofolate--homocysteine methyltransferase: metH (QLH32_16400).
- 5,10-Methylenetetrahydrofolate <=> Dihydrofolate. dUMP + 5,10-Methylenetetrahydrofolate <=> Dihydrofolate + dTMP (R02101, EC 2.1.1.45). Catalysed by thymidylate synthase: thyA (QLH32_08340).
- 5,10-Methylenetetrahydrofolate => 5-Methyltetrahydrofolate. 5-Methyltetrahydrofolate + NAD+ <=> 5,10-Methylenetetrahydrofolate + NADH + H+ (R07168, EC 1.5.1.54). Catalysed by methylenetetrahydrofolate reductase (NADH): metF (QLH32_17080).
- 5,10-Methenyltetrahydrofolate => Tetrahydrofolate. 5'-Phosphoribosylglycinamide + 5,10-Methenyltetrahydrofolate + H2O <=> 5'-Phosphoribosyl-N-formylglycinamide + Tetrahydrofolate (R04326, EC 2.1.2.2). Catalysed by phosphoribosylglycinamide formyltransferase 1: purN (QLH32_16585).
- 10-Formyltetrahydrofolate => Tetrahydrofolate. 10-Formyltetrahydrofolate + H2O <=> Formate + Tetrahydrofolate (R00944, EC 3.5.1.10). Catalysed by formyltetrahydrofolate deformylase: purU (QLH32_08380).
- 10-Formyltetrahydrofolate <=> Tetrahydrofolate. 10-Formyltetrahydrofolate + 5'-Phosphoribosylglycinamide <=> Tetrahydrofolate + 5'-Phosphoribosyl-N-formylglycinamide (R04325, EC 2.1.2.2). Catalysed by phosphoribosylglycinamide formyltransferase 1: purN.
- 10-Formyltetrahydrofolate <=> Tetrahydrofolate. 10-Formyltetrahydrofolate + 1-(5'-Phosphoribosyl)-5-amino-4-imidazolecarboxamide <=> Tetrahydrofolate + 1-(5'-Phosphoribosyl)-5-formamido-4-imidazolecarboxamide (R04560, EC 2.1.2.3). Catalysed by phosphoribosylaminoimidazolecarboxamide formyltransferase / IMP cyclohydrolase: purH (QLH32_17135).

[Other genes on the map]
- lpdA (QLH32_06700): dihydrolipoyl dehydrogenase [K00382; EC 1.8.1.4]
- gcvH (QLH32_02510): glycine cleavage system H protein [K02437]
